Organism: Homo sapiens

Components:
LIG4 (DNA ligase 4, UniProt P49917)
IFFO1 (Non-homologous end joining factor IFFO1, UniProt Q0D2I5)
XRCC4 (DNA repair protein XRCC4, UniProt Q13426)
IFFO2 (Intermediate filament family orphan 2, UniProt Q5TF58)

hu.MAP: huMAP3_00190.1
Evidence: machine learning method evidence used in automatic assertion (ECO:0008004)

Complex: Predicted complex IFFO1-IFFO2-LIG4-XRCC4
Complex Portal accession: CPX-14412